D-alanine biosynthesis in Bartonella henselae str. Houston-1

Class: Amino-acid biosynthesis. Proteins placed by automatic annotation (unreviewed entries).

Sub-pathway: D-alanine from L-alanine
Step 1 of 1: alanine racemase (EC 5.1.1.1). Genes: alr (BH12810, A0A0H3LZE4)
  L-alanine = D-alanine [RHEA:20249]
